Pathway: beta-Alanine metabolism - Apis cerana (Asiatic honeybee)
KEGG pathway acer00410
Organism: Apis cerana (Asiatic honeybee) (Eukaryotes > Animals > Insects > Hymenoptera)
Projected from a reference pathway through KEGG orthologs, so not all of it need apply to this organism.
Class: Metabolism > Metabolism of other amino acids

[Malonate semialdehyde pathway, propanoyl-CoA => acetyl-CoA (module M00013, complete in this genome)]
(1) Propanoyl-CoA <=> Propenoyl-CoA. Electron-transferring flavoprotein + Propanoyl-CoA <=> Reduced electron-transferring flavoprotein + Propenoyl-CoA (R04432, EC 1.3.8.1). Catalysed by butyryl-CoA dehydrogenase: Arc42 (108002890). Alternatively: Propanoyl-CoA + Oxygen <=> Propenoyl-CoA + Hydrogen peroxide (R12356, EC 1.3.3.6). Catalysed by acyl-CoA oxidase: 107994105, 107993340.
(2) Propenoyl-CoA <=> 3-Hydroxypropionyl-CoA. 3-Hydroxypropionyl-CoA <=> Propenoyl-CoA + H2O (R03045, EC 4.2.1.17). Catalysed by enoyl-CoA hydratase: Echs1 (108002838); enoyl-CoA hydratase / long-chain 3-hydroxyacyl-CoA dehydrogenase: Mtpalpha (107995032).
(3) 3-Hydroxypropionyl-CoA <=> 3-Hydroxypropanoate. 3-Hydroxypropanoate + CoA <=> 3-Hydroxypropionyl-CoA + H2O (R03158, EC 3.1.2.4). Catalysed by 3-hydroxyisobutyryl-CoA hydrolase: Hibch (107997409).
(4) 3-Hydroxypropanoate <=> 3-Oxopropanoate. 3-Hydroxypropanoate + NAD+ <=> 3-Oxopropanoate + NADH + H+ (R01608, EC 1.1.1.59). Catalysed by 3-hydroxyisobutyrate/3-hydroxypropionate dehydrogenase: 108002152.
(5) 3-Oxopropanoate => Acetyl-CoA. 3-Oxopropanoate + CoA + NAD+ <=> Acetyl-CoA + CO2 + NADH + H+ (R00705, EC 1.2.1.18, 1.2.1.27). Catalysed by malonate-semialdehyde dehydrogenase (acetylating) / methylmalonate-semialdehyde dehydrogenase: 108004057. Alternatively: 3-Oxopropanoate + CoA + NADP+ <=> Acetyl-CoA + CO2 + NADPH + H+ (R00706, EC 1.2.1.18). Catalysed by malonate-semialdehyde dehydrogenase (acetylating) / methylmalonate-semialdehyde dehydrogenase: 108004057.

[Pyrimidine degradation, uracil => beta-alanine, thymine => 3-aminoisobutanoate (module M00046, complete in this genome)]
(1) Uracil <=> 5,6-Dihydrouracil. 5,6-Dihydrouracil + NADP+ <=> Uracil + NADPH + H+ (R00978, EC 1.3.1.2). Catalysed by dihydropyrimidine dehydrogenase (NADP+): su(r) (107999506).
(2) 5,6-Dihydrouracil <=> 3-Ureidopropionate. 5,6-Dihydrouracil + H2O <=> 3-Ureidopropionate (R02269, EC 3.5.2.2). Catalysed by dihydropyrimidinase: CRMP (107996779).
(3) 3-Ureidopropionate <=> beta-Alanine. 3-Ureidopropionate + H2O <=> beta-Alanine + CO2 + Ammonia (R00905, EC 3.5.1.6). Catalysed by beta-ureidopropionase: pyd3 (108003748).
(4) New starting compound: Thymine => (R)-5,6-Dihydrothymine. (R)-5,6-Dihydrothymine + NADP+ <=> Thymine + NADPH + H+ (R01415, EC 1.3.1.2). Catalysed by dihydropyrimidine dehydrogenase (NADP+): su(r).
(5) (R)-5,6-Dihydrothymine => (R)-3-Ureidoisobutyrate. (R)-5,6-Dihydrothymine + H2O <=> (R)-3-Ureidoisobutyrate (R03055, EC 3.5.2.2). Catalysed by dihydropyrimidinase: CRMP.
(6) (R)-3-Ureidoisobutyrate => (R)-3-Amino-2-methylpropanoate. (R)-3-Ureidoisobutyrate + H2O <=> (R)-3-Amino-2-methylpropanoate + CO2 + Ammonia (R04666, EC 3.5.1.6). Catalysed by beta-ureidopropionase: pyd3.

[Further reactions]
- beta-Alanine <=> 3-Oxopropanoate. beta-Alanine + 2-Oxoglutarate <=> 3-Oxopropanoate + L-Glutamate (R00908, EC 2.6.1.19). Catalysed by 4-aminobutyrate aminotransferase / (S)-3-amino-2-methylpropionate transaminase: 107998134, Gabat (108000010).
- Carnosine => beta-Alanine + L-Histidine. Carnosine + H2O <=> beta-Alanine + L-Histidine (R01166, EC 3.4.13.18). Catalysed by cytosolic nonspecific dipeptidase: Cndp2 (107994223).
- L-Aspartate => beta-Alanine. L-Aspartate <=> beta-Alanine + CO2 (R00489, EC 4.1.1.11, 4.1.1.15). Catalysed by glutamate decarboxylase: Gad1 (107996223); sulfinoalanine decarboxylase / aspartate 1-decarboxylase: 108003417, 108001406, 108000594.
- Malonyl-CoA => Acetyl-CoA. Malonyl-CoA <=> Acetyl-CoA + CO2 (R00233, EC 4.1.1.9). Catalysed by malonyl-CoA decarboxylase: 108002380.
- Spermine => Spermidine + 3-Aminopropanal. Spermine + Oxygen + H2O <=> Spermidine + 3-Aminopropanal + Hydrogen peroxide (R09076, EC 1.5.3.16). Catalysed by spermine oxidase: 107999755.
- 3-Aminopropanal => beta-Alanine. 3-Aminopropanal + NAD+ + H2O <=> beta-Alanine + NADH + H+ (R00904, EC 1.2.1.3, 1.2.1.5). Catalysed by aldehyde dehydrogenase (NAD+): Aldh (107998471), 108000434; aldehyde dehydrogenase (NAD(P)+): Aldh-III (107997510); aldehyde dehydrogenase family 7 member A1: Aldh7A1 (107999134).
- 4-Aminobutyraldehyde => 4-Aminobutanoate. 4-Aminobutyraldehyde + NAD+ + H2O <=> 4-Aminobutanoate + NADH + H+ (R02549, EC 1.2.1.3). Catalysed by aldehyde dehydrogenase (NAD+): Aldh, 108000434; aldehyde dehydrogenase family 7 member A1: Aldh7A1.

[Modules complete in this genome]
- Pyrimidine degradation, uracil => beta-alanine, thymine => 3-aminoisobutanoate (M00046)
- Malonate semialdehyde pathway, propanoyl-CoA => acetyl-CoA (M00013)
